Pathway: Phosphonate and phosphinate metabolism - Agarivorans sp. OAG1
KEGG pathway agar00440
Organism: Agarivorans sp. OAG1 (Prokaryotes > Bacteria > other Gammaproteobacteria > Agarivorans)
Projected from a reference pathway through KEGG orthologs, so not all of it need apply to this organism.
Class: Metabolism > Metabolism of other amino acids

Reactions:
  Methylphosphonate => alpha-D-Ribose 1-methylphosphonate 5-triphosphate. ATP + Methylphosphonate <=> alpha-D-Ribose 1-methylphosphonate 5-triphosphate + Adenine (R10185, EC 2.7.8.37). Catalysed by alpha-D-ribose 1-methylphosphonate 5-triphosphate synthase subunit PhnL: phnL (OAG1_27620); alpha-D-ribose 1-methylphosphonate 5-triphosphate synthase subunit PhnI: OAG1_27590; alpha-D-ribose 1-methylphosphonate 5-triphosphate synthase subunit PhnH: phnH (OAG1_27580); alpha-D-ribose 1-methylphosphonate 5-triphosphate synthase subunit PhnG: phnG (OAG1_27570).
  alpha-D-Ribose 1-methylphosphonate 5-triphosphate => alpha-D-Ribose 1-methylphosphonate 5-phosphate. alpha-D-Ribose 1-methylphosphonate 5-triphosphate + H2O <=> alpha-D-Ribose 1-methylphosphonate 5-phosphate + Diphosphate (R10186, EC 3.6.1.63). Catalysed by alpha-D-ribose 1-methylphosphonate 5-triphosphate diphosphatase: phnM (OAG1_21120), OAG1_27630.
  alpha-D-Ribose 1-methylphosphonate 5-phosphate => Methane + alpha-D-Ribose 1,2-cyclic phosphate 5-phosphate. alpha-D-Ribose 1-methylphosphonate 5-phosphate + S-Adenosyl-L-methionine + Reduced acceptor <=> alpha-D-Ribose 1,2-cyclic phosphate 5-phosphate + Methane + L-Methionine + 5'-Deoxyadenosine + Acceptor (R10204, EC 4.7.1.1). Catalysed by alpha-D-ribose 1-methylphosphonate 5-phosphate C-P lyase: OAG1_27600.
  alpha-D-Ribose 1,2-cyclic phosphate 5-phosphate => D-Ribose 1,5-bisphosphate. alpha-D-Ribose 1,2-cyclic phosphate 5-phosphate + H2O <=> D-Ribose 1,5-bisphosphate (R10205, EC 3.1.4.55). Catalysed by phosphoribosyl 1,2-cyclic phosphate phosphodiesterase: phnP (OAG1_27650).
